Organism: Hansschlegelia beijingensis. Proteins placed by automatic annotation (unreviewed entries).

Sub-pathway: 7,8-dihydroneopterin triphosphate from GTP
Step 1 of 1: GTP cyclohydrolase I (EC 3.5.4.16). Genes: folE (GGR24_000606, A0A7W6GEE9)
  GTP + H2O = 7,8-dihydroneopterin 3'-triphosphate + formate + H(+) [RHEA:17473]

Pathway: 7,8-dihydroneopterin triphosphate biosynthesis (cofactor biosynthesis) in Hansschlegelia beijingensis.
